A KEGG organism pathway
Organism: Streptococcus oriscaviae (Prokaryotes > Bacteria > Bacilli > Streptococcus)
Genes are placed on KEGG's reference pathway by orthology. The organism may not use every step.

Reactions
* Catechol => 2-Hydroxymuconate semialdehyde. Catechol + Oxygen <=> 2-Hydroxymuconate semialdehyde (R00816, EC 1.13.11.2). Catalysed by catechol 2,3-dioxygenase: INT76_04090.
* 2-Hydroxymuconate <=> gamma-Oxalocrotonate (R03966, EC 5.3.2.6). Catalysed by 4-oxalocrotonate tautomerase: INT76_01515.
* Glutaryl-CoA => Crotonoyl-CoA. Glutaryl-CoA + Electron-transferring flavoprotein <=> Crotonoyl-CoA + Reduced electron-transferring flavoprotein + CO2 (R02488, EC 1.3.8.6). Catalysed by glutaryl-CoA dehydrogenase: INT76_03230.
* (S)-3-Hydroxybutanoyl-CoA => Acetoacetyl-CoA. (S)-3-Hydroxybutanoyl-CoA + NADP+ <=> Acetoacetyl-CoA + NADPH + H+ (R01976, EC 1.1.1.157). Catalysed by 3-hydroxybutyryl-CoA dehydrogenase: INT76_03225.
* Acetoacetyl-CoA => Acetyl-CoA. 2 Acetyl-CoA <=> CoA + Acetoacetyl-CoA (R00238, EC 2.3.1.9). Catalysed by acetyl-CoA C-acetyltransferase: INT76_03220, INT76_03610.
* 3-Sulfocatechol => 2-Hydroxymuconate. 3-Sulfocatechol + Oxygen + H2O <=> 2-Hydroxymuconate + Sulfite (R07795, EC 1.13.11.2). Catalysed by catechol 2,3-dioxygenase: INT76_04090.

This pathway is Benzoate degradation - Streptococcus oriscaviae.
KEGG pathway sos00362
Class: Metabolism > Xenobiotics biodegradation and metabolism
